L-threonine degradation via oxydo-reductase pathway in Fodinibius sediminis

Class: Amino-acid degradation. Proteins placed by automatic annotation (unreviewed entries).

Sub-pathway: glycine from L-threonine
Step 2 of 2: glycine C-acetyltransferase (EC 2.3.1.29). Genes: kbl (SAMN06265218_104243, A0A521C2M8)
  glycine + acetyl-CoA = (2S)-2-amino-3-oxobutanoate + CoA [RHEA:20736]
